Virion - Human immunodeficiency virus - Columba livia (rock pigeon)
KEGG pathway clv03260
Organism: Columba livia (rock pigeon) (Eukaryotes > Animals > Birds > other Neoaves)
Genes are placed on KEGG's reference pathway by orthology. The organism may not use every step.
Class: Genetic Information Processing > Information processing in viruses

[Genes]
* CD4 (102084034): T-cell surface glycoprotein CD4 [K06454]
* 102093340: C-C chemokine receptor type 5 isoform X1 [K04180]
* 102093527: C-C chemokine receptor type 5 [K04180]
* CXCR4 (102086794): C-X-C chemokine receptor type 4 [K04189]
* 102088157: hepatic lectin isoform X2 [K06563]
